Organism: Sulfurovum NBC37-1, genome GCF_000010345.1 (Campylobacterota); 17 of 23 orthologous groups of one pathway present.

- AroG2, 3-deoxy-D-arabino-heptulosonate 7-phosphate (DAHP) synthase (COG3200; EC 2.5.1.54): SUN_RS02405 (WP_041672863.1, 450 aa)
  D-erythrose 4-phosphate + phosphoenolpyruvate + H2O = 7-phospho-2-dehydro-3-deoxy-D-arabino-heptonate + phosphate
- AroB, 3-dehydroquinate synthetase (COG0337; EC 4.2.3.4): SUN_RS05215 (WP_011980700.1, 350 aa)
  7-phospho-2-dehydro-3-deoxy-D-arabino-heptonate = 3-dehydroquinate + phosphate
- AroQ, 3-dehydroquinate dehydratase (COG0757; EC 4.2.1.10): SUN_RS05370 (WP_011980728.1, 162 aa)
  3-dehydroquinate = 3-dehydroshikimate + H2O
- AroE, Shikimate 5-dehydrogenase (COG0169; EC 1.1.1.25): SUN_RS02425 (WP_011980163.1, 265 aa)
  shikimate + NADP(+) = 3-dehydroshikimate + NADPH + H(+)
- AroK, Shikimate kinase (COG0703; EC 2.7.1.71): SUN_RS00865 (WP_011979857.1, 170 aa)
  shikimate + ATP = 3-phosphoshikimate + ADP + H(+)
- AroA, 5-enolpyruvylshikimate-3-phosphate synthase (COG0128; EC 2.5.1.19): SUN_RS02850 (WP_011980242.1, 427 aa)
  3-phosphoshikimate + phosphoenolpyruvate = 5-O-(1-carboxyvinyl)-3-phosphoshikimate + phosphate
- AroC, Chorismate synthase (COG0082; EC 4.2.3.5): SUN_RS11730 (WP_012084038.1, 357 aa)
  5-O-(1-carboxyvinyl)-3-phosphoshikimate = chorismate + phosphate
- PheA, Chorismate mutase (COG1605; EC 5.4.99.5): SUN_RS09685 (WP_012083630.1, 99 aa), SUN_RS10670 (WP_012083819.1, 352 aa)
  chorismate = prephenate
- PheA2, Prephenate dehydratase (COG0077; EC 4.2.1.51): SUN_RS10670 (WP_012083819.1, 352 aa)
  prephenate + H(+) = 3-phenylpyruvate + CO2 + H2O
- TyrA, Prephenate dehydrogenase (COG0287; EC 1.3.1.12): SUN_RS10360 (WP_012083760.1, 278 aa)
  prephenate + NAD(+) = 3-(4-hydroxyphenyl)pyruvate + CO2 + NADH
- TrpE, Anthranilate/para-aminobenzoate synthases component I (COG0147): SUN_RS02430 (WP_011980164.1, 468 aa), SUN_RS10730 (WP_012083834.1, 322 aa)
- PabA, Anthranilate/para-aminobenzoate synthase component II (glutamine amidotransferase) (COG0512): SUN_RS02780 (WP_011980232.1, 189 aa)
- TrpD, Anthranilate phosphoribosyltransferase glycosyltransferase domain (COG0547; EC 2.4.2.18): SUN_RS01315 (WP_232501339.1, 313 aa), SUN_RS08200 (WP_012083342.1, 325 aa)
  N-(5-phospho-beta-D-ribosyl)anthranilate + diphosphate = 5-phospho-alpha-D-ribose 1-diphosphate + anthranilate
- TrpF, Phosphoribosylanthranilate isomerase (COG0135; EC 5.3.1.24): SUN_RS11180 (WP_012083925.1, 196 aa)
  N-(5-phospho-beta-D-ribosyl)anthranilate = 1-(2-carboxyphenylamino)-1-deoxy-D-ribulose 5-phosphate
- TrpC, Indole-3-glycerol phosphate synthase (COG0134; EC 4.1.1.48): SUN_RS08755 (WP_012083455.1, 264 aa)
  1-(2-carboxyphenylamino)-1-deoxy-D-ribulose 5-phosphate + H(+) = (1S,2R)-1-C-(indol-3-yl)glycerol 3-phosphate + CO2 + H2O
- TrpA, Tryptophan synthase alpha chain (COG0159; EC 4.2.1.20): SUN_RS10880 (WP_012083866.1, 247 aa)
  (1S,2R)-1-C-(indol-3-yl)glycerol 3-phosphate + L-serine = D-glyceraldehyde 3-phosphate + L-tryptophan + H2O
- TrpB, Tryptophan synthase beta chain (COG0133; EC 4.2.1.20): SUN_RS03385 (WP_011980345.1, 409 aa), SUN_RS09385 (WP_012083573.1, 407 aa)
  (1S,2R)-1-C-(indol-3-yl)glycerol 3-phosphate + L-serine = D-glyceraldehyde 3-phosphate + L-tryptophan + H2O
Not found in this genome: AroGA (COG2876), AroG1 (COG0722), AroD (COG0710), AroK2 (COG1685), AroH (COG4401), TrpB2 (COG1350)

Pathway or system: Aromatic amino acid biosynthesis.
